AGORA2 Intestinimonas butyriciproducens SRB 521 5 I: Terpenoid backbone biosynthesis
Organism: Intestinimonas butyriciproducens SRB 521 5 I
11 reactions and 7 genes.
Reactions are grouped by the subsystem they have in other AGORA2 strains.

reaction | equation | compartment | EC | gene rule | PMID
1-deoxy-D-xylulose 5-phosphate synthase | Glyceraldehyde 3-phosphate + H+ + Pyruvate → CO2 + 1-deoxy-D-xylulose 5-phosphate | cytoplasm | 4.1.3.37 | Intestinimonas_butyriciproducens_SRB_521_5_I__.RAST.CDS.1705 | -
1-deoxy-D-xylulose reductoisomerase, reversible | 1-deoxy-D-xylulose 5-phosphate + H+ + NADPH ⇌ 2-C-methyl-D-erythritol 4-phosphate + NADP+ | cytoplasm | 1.1.1.267 | Intestinimonas_butyriciproducens_SRB_521_5_I__.RAST.CDS.1863 | -
2-C-methyl-D-erythritol 4-phosphate cytidylyltransferase | 2-C-methyl-D-erythritol 4-phosphate + CTP + H+ → 4-(cytidine 5-diphospho)-2-C-methyl-D-erythritol + Diphosphate | cytoplasm | 2.7.7.60 | Intestinimonas_butyriciproducens_SRB_521_5_I__.RAST.CDS.1802 | -
4-(cytidine 5-diphospho)-2-C-methyl-D-erythritol kinase | 4-(cytidine 5-diphospho)-2-C-methyl-D-erythritol + ATP → 2-phospho-4-(cytidine 5-diphospho)-2-C-methyl-D-erythritol + ADP + H+ | cytoplasm | 2.7.1.148 | Intestinimonas_butyriciproducens_SRB_521_5_I__.RAST.CDS.2373 | -
2-C-methyl-D-erythritol 2,4-cyclodiphosphate synthase | 2-phospho-4-(cytidine 5-diphospho)-2-C-methyl-D-erythritol → 2-C-methyl-D-erythritol 2,4-cyclodiphosphate + CMP | cytoplasm | 4.6.1.12 | Intestinimonas_butyriciproducens_SRB_521_5_I__.RAST.CDS.1801 | -
2C-methyl-D-erythritol 2,4 cyclodiphosphate dehydratase | 2-C-methyl-D-erythritol 2,4-cyclodiphosphate + NADH → 1-hydroxy-2-methyl-2-(E)-butenyl 4-diphosphate + H2O + NAD+ | cytoplasm | 1.17.7.1 | Intestinimonas_butyriciproducens_SRB_521_5_I__.RAST.CDS.1861 | -
1-hydroxy-2-methyl-2-(E)-butenyl 4-diphosphate reductase (dmpp) | 1-hydroxy-2-methyl-2-(E)-butenyl 4-diphosphate + H+ + NADH → Dimethylallyl diphosphate + H2O + NAD+ | cytoplasm | 1.17.1.2 | - | -
geranylgeranyltranstransferase | 2-trans,6-trans,10-trans-geranylgeranyl diphosphate(3-) + Isopentenyl diphosphate → all-trans-Pentaprenyl diphosphate + Diphosphate | cytoplasm | 2.5.1.81 | Intestinimonas_butyriciproducens_SRB_521_5_I__.RAST.CDS.2256 | -
trans-pentaprenyltranstransferase | Isopentenyl diphosphate + all-trans-Pentaprenyl diphosphate → all-trans-Hexaprenyl diphosphate + Diphosphate | cytoplasm | 2.5.1.90 | Intestinimonas_butyriciproducens_SRB_521_5_I__.RAST.CDS.2256 | -
trans-hexaprenyltranstransferase | all-trans-Hexaprenyl diphosphate + Isopentenyl diphosphate → all-trans-Heptaprenyl diphosphate + Diphosphate | cytoplasm | 2.5.1.30 | unknown gene and Intestinimonas_butyriciproducens_SRB_521_5_I__.RAST.CDS.2256 | -
all-trans-Heptaprenyltransferase | all-trans-Heptaprenyl diphosphate + Isopentenyl diphosphate → all-trans-Octaprenyl diphosphate + Diphosphate | cytoplasm | 2.5.1.90 | - | -

Genes: Intestinimonas_butyriciproducens_SRB_521_5_I__.RAST.CDS.2373, Intestinimonas_butyriciproducens_SRB_521_5_I__.RAST.CDS.1863, Intestinimonas_butyriciproducens_SRB_521_5_I__.RAST.CDS.1705, Intestinimonas_butyriciproducens_SRB_521_5_I__.RAST.CDS.2256, Intestinimonas_butyriciproducens_SRB_521_5_I__.RAST.CDS.1861, Intestinimonas_butyriciproducens_SRB_521_5_I__.RAST.CDS.1801, Intestinimonas_butyriciproducens_SRB_521_5_I__.RAST.CDS.1802